IMP biosynthesis via de novo pathway in Paraburkholderia xenovorans LB400

Class: Purine metabolism. Proteins placed by automatic annotation (unreviewed entries).

Sub-pathway: N(1)-(5-phospho-D-ribosyl)glycinamide from 5-phospho-alpha-D-ribose 1-diphosphate
Step 1 of 2: amidophosphoribosyltransferase (EC 2.4.2.14). Genes: purF (Bxe_B2874, Q13S18)
  5-phospho-beta-D-ribosylamine + L-glutamate + diphosphate = 5-phospho-alpha-D-ribose 1-diphosphate + L-glutamine + H2O [RHEA:14905]
Step 2 of 2: phosphoribosylamine--glycine ligase (EC 6.3.4.13). Genes: purD (Bxe_A3260, Q142L7)
  5-phospho-beta-D-ribosylamine + glycine + ATP = N(1)-(5-phospho-beta-D-ribosyl)glycinamide + ADP + phosphate + H(+) [RHEA:17453]

Sub-pathway: N(2)-formyl-N(1)-(5-phospho-D-ribosyl)glycinamide from N(1)-(5-phospho-D-ribosyl)glycinamide (10-formyl THF route)
Step 1 of 1: phosphoribosylglycinamide formyltransferase 1 (EC 2.1.2.2). Genes: purN (Bxe_A0809, Q13UW4)
  N(1)-(5-phospho-beta-D-ribosyl)glycinamide + (6R)-10-formyltetrahydrofolate = N(2)-formyl-N(1)-(5-phospho-beta-D-ribosyl)glycinamide + (6S)-5,6,7,8-tetrahydrofolate + H(+) [RHEA:15053]

Sub-pathway: 5-amino-1-(5-phospho-D-ribosyl)imidazole from N(2)-formyl-N(1)-(5-phospho-D-ribosyl)glycinamide
Step 1 of 2: phosphoribosylformylglycinamidine synthase (EC 6.3.5.3). Genes: purL (Bxe_A2283, Q13Z03)
  N(2)-formyl-N(1)-(5-phospho-beta-D-ribosyl)glycinamide + L-glutamine + ATP + H2O = 2-formamido-N(1)-(5-O-phospho-beta-D-ribosyl)acetamidine + L-glutamate + ADP + phosphate + H(+) [RHEA:17129]

Sub-pathway: 5-amino-1-(5-phospho-D-ribosyl)imidazole-4-carboxylate from 5-amino-1-(5-phospho-D-ribosyl)imidazole (N5-CAIR route)
Step 1 of 2: 5-(carboxyamino)imidazole ribonucleotide synthase (EC 6.3.4.18). Genes: purK (Bxe_A0694, Q13UJ9)
  5-amino-1-(5-phospho-beta-D-ribosyl)imidazole + hydrogencarbonate + ATP = 5-carboxyamino-1-(5-phospho-D-ribosyl)imidazole + ADP + phosphate + 2 H(+) [RHEA:19317]
Step 2 of 2: 5-(carboxyamino)imidazole ribonucleotide mutase (EC 5.4.99.18). Genes: purE (Bxe_A0693, Q13UJ8)
  5-carboxyamino-1-(5-phospho-D-ribosyl)imidazole + H(+) = 5-amino-1-(5-phospho-D-ribosyl)imidazole-4-carboxylate [RHEA:13193]

Sub-pathway: 5-amino-1-(5-phospho-D-ribosyl)imidazole-4-carboxamide from 5-amino-1-(5-phospho-D-ribosyl)imidazole-4-carboxylate
Step 1 of 2: phosphoribosylaminoimidazolesuccinocarboxamide synthase (EC 6.3.2.6). Genes: purC (Bxe_A0692, Q13UJ7)
  5-amino-1-(5-phospho-D-ribosyl)imidazole-4-carboxylate + L-aspartate + ATP = (2S)-2-[5-amino-1-(5-phospho-beta-D-ribosyl)imidazole-4-carboxamido]succinate + ADP + phosphate + 2 H(+) [RHEA:22628]
Step 2 of 2: adenylosuccinate lyase (EC 4.3.2.2). Genes: Bxe_A0593 (Q13U99)
  (2S)-2-[5-amino-1-(5-phospho-beta-D-ribosyl)imidazole-4-carboxamido]succinate = 5-amino-1-(5-phospho-beta-D-ribosyl)imidazole-4-carboxamide + fumarate [RHEA:23920]
  N(6)-(1,2-dicarboxyethyl)-AMP = fumarate + AMP [RHEA:16853]

Sub-pathway: formate from 10-formyl-5,6,7,8-tetrahydrofolate
Step 1 of 1: formyltetrahydrofolate deformylase (EC 3.5.1.10). Genes: purU (Bxe_B1575, Q13NF0), purU (Bxe_A4112, Q145V1)
  (6R)-10-formyltetrahydrofolate + H2O = (6S)-5,6,7,8-tetrahydrofolate + formate + H(+) [RHEA:19833]
